Organism: Agromyces luteolus. Proteins placed by automatic annotation (unreviewed entries).

Sub-pathway: L-glutamate 5-semialdehyde from L-glutamate
Step 1 of 2: glutamate 5-kinase (EC 2.7.2.11). Genes: proB (GLX25_14295, A0A7C9HMK3)
  L-glutamate + ATP = L-glutamyl 5-phosphate + ADP [RHEA:14877]
Step 2 of 2: glutamate-5-semialdehyde dehydrogenase (EC 1.2.1.41). Genes: proA (GLX25_14290, A0A7C9HJ48)
  L-glutamate 5-semialdehyde + phosphate + NADP(+) = L-glutamyl 5-phosphate + NADPH + H(+) [RHEA:19541]

Sub-pathway: L-proline from L-glutamate 5-semialdehyde
Step 1 of 1: pyrroline-5-carboxylate reductase (EC 1.5.1.2). Genes: proC (GLX25_00220, A0A7C9HFK2)
  L-proline + NADP(+) = (S)-1-pyrroline-5-carboxylate + NADPH + 2 H(+) [RHEA:14109]
  L-proline + NAD(+) = (S)-1-pyrroline-5-carboxylate + NADH + 2 H(+) [RHEA:14105]

Pathway: L-proline biosynthesis (amino-acid biosynthesis) in Agromyces luteolus.
